Pathway: Arginine and proline metabolism - Thermococcus barossii
KEGG pathway tbs00330
Organism: Thermococcus barossii (Prokaryotes > Archaea > Methanobacteriota > Thermococcus)
Genes are placed on KEGG's reference pathway by orthology. The organism may not use every step.
Class: Metabolism > Amino acid metabolism

[Polyamine biosynthesis, arginine => agmatine => putrescine => spermidine (module M00133, complete in this genome)]
1) L-Arginine => Agmatine. L-Arginine <=> Agmatine + CO2 (R00566, EC 4.1.1.19). Catalysed by arginine decarboxylase: A3L01_07130.
2) Agmatine => Putrescine. Agmatine + H2O <=> Putrescine + Urea (R01157, EC 3.5.3.11). Catalysed by agmatinase: A3L01_02365, A3L01_02835.
3) New starting compound: S-Adenosyl-L-methionine => S-Adenosylmethioninamine. S-Adenosyl-L-methionine + H+ <=> S-Adenosylmethioninamine + CO2 (R00178, EC 4.1.1.50). Catalysed by S-adenosylmethionine decarboxylase: A3L01_09795.
4) S-Adenosylmethioninamine + Putrescine => Spermidine. S-Adenosylmethioninamine + Putrescine <=> 5'-Methylthioadenosine + Spermidine (R01920, EC 2.5.1.16). Catalysed by spermidine synthase: A3L01_07140.

[Further reactions]
  Creatinine <=> Creatine. Creatinine + H2O <=> Creatine (R01884, EC 3.5.2.10). Catalysed by creatinine amidohydrolase: A3L01_07145.
  L-erythro-4-Hydroxyglutamate => (4R)-4-Hydroxy-2-oxoglutarate. L-erythro-4-Hydroxyglutamate + 2-Oxoglutarate <=> (4R)-4-Hydroxy-2-oxoglutarate + L-Glutamate (R05052, EC 2.6.1.1). Catalysed by aspartate aminotransferase: A3L01_06925.

[Modules complete in this genome]
  Polyamine biosynthesis, arginine => agmatine => putrescine => spermidine (M00133)
